# ENSRNOG00000070986
Organism: Rattus norvegicus (translated from human by orthology)
Evidence: text mining, prediction, high-throughput screens or automatic expansion of pathway diagrams; not curated as such by hand
Identifier: A0A0G2JTV0

Text-mined or predicted regulation:
- Bcl6 induces transcription of ENSRNOG00000070986 [ExTRI; PMID 10490661, 15659391]
- A6HTZ6 induces transcription of ENSRNOG00000070986 [ExTRI; PMID 10395650]
- Cux1 induces transcription of ENSRNOG00000070986 [ExTRI; PMID 22422878]
- Egr1 induces transcription of ENSRNOG00000070986 [ExTRI; PMID 16317093]
- Pax5 induces transcription of ENSRNOG00000070986 [ExTRI; PMID 9743352]
- Phf5a (PHD finger-like domain-containing protein 5A) induces transcription of ENSRNOG00000070986 [ExTRI; PMID 9743352]
- Transcription factors without a cited paper, each regulates transcription of ENSRNOG00000070986: Esr1, Gata3 [PAZAR, DoRothEA confidence D]